Lipopolysaccharide biosynthesis in Marinobacter vinifirmus

Class: Bacterial outer membrane biogenesis. Proteins placed by automatic annotation (unreviewed entries).

Member: 3-deoxy-8-phosphooctulonate synthase (EC 2.5.1.55). Genes: kdsA (B9Q17_05070, A0A7Z1DSV6)
  D-arabinose 5-phosphate + phosphoenolpyruvate + H2O = 3-deoxy-alpha-D-manno-2-octulosonate-8-phosphate + phosphate [RHEA:14053]
Member: Kdo2-lipid IVA acyltransferase (EC 2.3.1.241). Genes: lpxL (B9Q17_07195, A0A7Z1DSZ6)
  an alpha-Kdo-(2->4)-alpha-Kdo-(2->6)-lipid IVA + a fatty acyl-[ACP] = an alpha-Kdo-(2->4)-alpha-Kdo-(2->6)-(acyl)-lipid IVA + holo-[ACP] [RHEA:69396]
